Pathway: Carotenoid biosynthesis - Dinoroseobacter shibae
KEGG pathway dsh00906
Organism: Dinoroseobacter shibae (Prokaryotes > Bacteria > Alphaproteobacteria > Dinoroseobacter)
Projected from a reference pathway through KEGG orthologs, so not all of it need apply to this organism.
Class: Metabolism > Metabolism of terpenoids and polyketides

Lycopene biosynthesis, geranylgeranyl-PP => lycopene (module M00097, complete in this genome)
1) Geranylgeranyl diphosphate => Prephytoene diphosphate. 2 Geranylgeranyl diphosphate <=> Diphosphate + Prephytoene diphosphate (R02065, EC 2.5.1.32). Catalysed by 15-cis-phytoene synthase: crtB (Dshi_3509), Dshi_1695.
2) Prephytoene diphosphate => 15-cis-Phytoene. Prephytoene diphosphate <=> Diphosphate + 15-cis-Phytoene (R04218, EC 2.5.1.32). Catalysed by 15-cis-phytoene synthase: crtB, Dshi_1695.
3) 15-cis-Phytoene => 15,9'-dicis-Phytofluene. Reaction R09653. No gene is listed for this step.
4) 15,9'-dicis-Phytofluene => 9,15,9'-tricis-zeta-Carotene. Reaction R09654. No gene is listed for this step.
5) 9,15,9'-tricis-zeta-Carotene => 9,9'-dicis-zeta-Carotene. Reaction R09655. No gene is listed for this step.
6) 9,9'-dicis-zeta-Carotene => 7,9,9'-tricis-Neurosporene. Reaction R09656. No gene is listed for this step.
7) 7,9,9'-tricis-Neurosporene => 7,9,7',9'-tetracis-Lycopene. Reaction R09658. No gene is listed for this step.
8) 7,9,7',9'-tetracis-Lycopene => Lycopene. Reaction R07512. No gene is listed for this step.
9) From the product of step 2: 15-cis-Phytoene => all-trans-Phytofluene. 15-cis-Phytoene + Acceptor <=> all-trans-Phytofluene + Reduced acceptor (R09692, EC 1.3.99.28, 1.3.99.29, 1.3.99.31). Catalysed by phytoene desaturase: crtI (Dshi_3508).
10) all-trans-Phytofluene => all-trans-zeta-Carotene. all-trans-Phytofluene + Acceptor <=> all-trans-zeta-Carotene + Reduced acceptor (R04787, EC 1.3.99.28, 1.3.99.29, 1.3.99.31). Catalysed by phytoene desaturase: crtI.
11) all-trans-zeta-Carotene => all-trans-Neurosporene. all-trans-zeta-Carotene + Reduced acceptor + Oxygen <=> all-trans-Neurosporene + 2 H2O + Acceptor (R04798, EC 1.3.99.26, 1.3.99.28, 1.3.99.31). Catalysed by phytoene desaturase: crtI.
12) all-trans-Neurosporene => Lycopene. all-trans-Neurosporene + Reduced acceptor + Oxygen <=> Lycopene + Acceptor + 2 H2O (R04800, EC 1.3.99.26, 1.3.99.31). Catalysed by phytoene desaturase: crtI.

Spirilloxanthin biosynthesis, bacteria, lycopene => spirilloxanthin (module M01039, complete in this genome)
1) Lycopene => 1-Hydroxy-1,2-dihydrolycopene. Lycopene + H2O <=> 1-Hydroxy-1,2-dihydrolycopene (R07519, EC 4.2.1.131). Catalysed by carotenoid 1,2-hydratase: crtC (Dshi_3512).
2) 1-Hydroxy-1,2-dihydrolycopene => 3,4-Dehydrorhodopin. 1-Hydroxy-1,2-dihydrolycopene + Acceptor <=> 3,4-Dehydrorhodopin + Reduced acceptor (R07520, EC 1.3.99.27). Catalysed by 1-hydroxycarotenoid 3,4-desaturase: crtD (Dshi_3513).
3) 3,4-Dehydrorhodopin => Anhydrorhodovibrin. 3,4-Dehydrorhodopin + S-Adenosyl-L-methionine <=> Anhydrorhodovibrin + S-Adenosyl-L-homocysteine (R07521, EC 2.1.1.210). Catalysed by demethylspheroidene O-methyltransferase: crtF (Dshi_3515).
4) Anhydrorhodovibrin => Rhodovibrin. Anhydrorhodovibrin + H2O <=> Rhodovibrin (R07522, EC 4.2.1.131). Catalysed by carotenoid 1,2-hydratase: crtC.
5) Rhodovibrin <=> Hydroxyspirilloxanthin (R07523, EC 1.3.99.27). Catalysed by 1-hydroxycarotenoid 3,4-desaturase: crtD.
6) Hydroxyspirilloxanthin => Spirilloxanthin. Hydroxyspirilloxanthin + S-Adenosyl-L-methionine <=> Spirilloxanthin + S-Adenosyl-L-homocysteine (R07524, EC 2.1.1.210). Catalysed by demethylspheroidene O-methyltransferase: crtF.

Further reactions
  gamma-Carotene => 1'-Hydroxy-gamma-carotene. gamma-Carotene + H2O <=> 1'-Hydroxy-gamma-carotene (R07516, EC 4.2.1.131). Catalysed by carotenoid 1,2-hydratase: crtC.
  1'-Hydroxy-1',2'-dihydro-beta,psi-caroten-4'-one => Thiothece-474. 1'-Hydroxy-1',2'-dihydro-beta,psi-caroten-4'-one + S-Adenosyl-L-methionine <=> Thiothece-474 + S-Adenosyl-L-homocysteine (R12753, EC 2.1.1.210). Catalysed by demethylspheroidene O-methyltransferase: crtF.
  Prephytoene diphosphate => 15-cis-Phytoene. Prephytoene diphosphate <=> all-trans-Phytoene + Diphosphate (R07270, EC 2.5.1.32). Catalysed by 15-cis-phytoene synthase: crtB, Dshi_1695.
  all-trans-Neurosporene => Chloroxanthin. all-trans-Neurosporene + H2O <=> Chloroxanthin (R07532, EC 4.2.1.131). Catalysed by carotenoid 1,2-hydratase: crtC.
  Chloroxanthin => 3,4-Dihydrospheroidene. Chloroxanthin + S-Adenosyl-L-methionine <=> 3,4-Dihydrospheroidene + S-Adenosyl-L-homocysteine (R07533, EC 2.1.1.210). Catalysed by demethylspheroidene O-methyltransferase: crtF.
  Chloroxanthin <=> Demethylspheroidene (R07534, EC 1.3.99.27). Catalysed by 1-hydroxycarotenoid 3,4-desaturase: crtD.
  Demethylspheroidene => Spheroidene. Demethylspheroidene + S-Adenosyl-L-methionine <=> Spheroidene + S-Adenosyl-L-homocysteine (R07535, EC 2.1.1.210). Catalysed by demethylspheroidene O-methyltransferase: crtF.
  Spheroidene => Hydroxyspheroidene. Spheroidene + H2O <=> Hydroxyspheroidene (R07536, EC 4.2.1.131). Catalysed by carotenoid 1,2-hydratase: crtC.
  Hydroxyspheroidene => Hydroxyspheroidenone. Hydroxyspheroidene + 2 Oxygen + 4 Reduced ferredoxin + 4 H+ <=> Hydroxyspheroidenone + 3 H2O + 4 Oxidized ferredoxin (R07538, EC 1.14.15.9). Catalysed by spheroidene monooxygenase: crtA (Dshi_3501).
  Spheroidene => Spheroidenone. Spheroidene + 2 Oxygen + 4 Reduced ferredoxin + 4 H+ <=> Spheroidenone + 3 H2O + 4 Oxidized ferredoxin (R07537, EC 1.14.15.9). Catalysed by spheroidene monooxygenase: crtA.
  Spheroidenone => Hydroxyspheroidenone. Spheroidenone + H2O <=> Hydroxyspheroidenone (R07539, EC 4.2.1.131). Catalysed by carotenoid 1,2-hydratase: crtC.
  1-Hydroxy-1,2-dihydrolycopene => 3,4-Dihydroanhydrorhodovibrin. 1-Hydroxy-1,2-dihydrolycopene + S-Adenosyl-L-methionine <=> 3,4-Dihydroanhydrorhodovibrin + S-Adenosyl-L-homocysteine (R07527, EC 2.1.1.210). Catalysed by demethylspheroidene O-methyltransferase: crtF.
  3,4-Dihydroanhydrorhodovibrin => 3',4'-Dihydrorhodovibrin. 3,4-Dihydroanhydrorhodovibrin + H2O <=> 3',4'-Dihydrorhodovibrin (R07528, EC 4.2.1.131). Catalysed by carotenoid 1,2-hydratase: crtC.
  3',4'-Dihydrorhodovibrin => 3,4,3',4'-Tetrahydrospirilloxanthin. 3',4'-Dihydrorhodovibrin + S-Adenosyl-L-methionine <=> 3,4,3',4'-Tetrahydrospirilloxanthin + S-Adenosyl-L-homocysteine (R07529, EC 2.1.1.210). Catalysed by demethylspheroidene O-methyltransferase: crtF.
  Spirilloxanthin => 2-Ketospirilloxanthin. Spirilloxanthin + 2 Oxygen + 4 Reduced ferredoxin + 4 H+ <=> 2-Ketospirilloxanthin + 3 H2O + 4 Oxidized ferredoxin (R07525, EC 1.14.15.9). Catalysed by spheroidene monooxygenase: crtA.
  2-Ketospirilloxanthin => 2,2'-Diketospirilloxanthin. 2-Ketospirilloxanthin + 2 Oxygen + 4 Reduced ferredoxin + 4 H+ <=> 2,2'-Diketospirilloxanthin + 3 H2O + 4 Oxidized ferredoxin (R07526, EC 1.14.15.9). Catalysed by spheroidene monooxygenase: crtA.
  Chlorobactene => Hydroxychlorobactene. Chlorobactene + H2O <=> Hydroxychlorobactene (R07543, EC 4.2.1.131). Catalysed by carotenoid 1,2-hydratase: crtC.
  1'-Hydroxy-gamma-carotene <=> 1'-Hydroxytorulene (R07517, EC 1.14.99.-). Catalysed by 1-hydroxycarotenoid 3,4-desaturase: crtD.

Modules complete in this genome
  Lycopene biosynthesis, geranylgeranyl-PP => lycopene (M00097)
  Spirilloxanthin biosynthesis, bacteria, lycopene => spirilloxanthin (M01039)
